3-deoxy-D-manno-octulosonate biosynthesis in Rhizobium sophorae

Class: Carbohydrate biosynthesis. Proteins placed by automatic annotation (unreviewed entries).

Sub-pathway: 3-deoxy-D-manno-octulosonate from D-ribulose 5-phosphate
Step 2 of 3: 3-deoxy-8-phosphooctulonate synthase (EC 2.5.1.55). Genes: kdsA (G9X64_05050, A0A7Y3WDI1)
  D-arabinose 5-phosphate + phosphoenolpyruvate + H2O = 3-deoxy-alpha-D-manno-2-octulosonate-8-phosphate + phosphate [RHEA:14053]
